MapMan bin: Chromatin organisation > post-translational histone modification > histone lysine methylation > histone methylation reader activities > histone H3K36 methylation reader (EML)
Species: Beta vulgaris
Database: MapMan bin assignment (PLAZA 5.0)
Identifier: 12.3.3.9.2
Parent bin: Chromatin organisation > post-translational histone modification > histone lysine methylation > histone methylation reader activities

Genes assigned to this bin (2):
- EL10Ac3g06929
- EL10Ac4g10323
